Organism: Atlanticothrix silvestris CENA357. Proteins placed by automatic annotation (unreviewed entries).

Member: glycerol-3-phosphate dehydrogenase [NAD(P)(+)] (EC 1.1.1.94); glycerol-3-phosphate dehydrogenase (NAD(+)) (EC 1.1.1.8). Genes: gpsA (I8751_08975, A0A8J7L1V1)
  sn-glycerol 3-phosphate + NAD(+) = dihydroxyacetone phosphate + NADH + H(+) [RHEA:11092]
  sn-glycerol 3-phosphate + NADP(+) = dihydroxyacetone phosphate + NADPH + H(+) [RHEA:11096]

Pathway: glycerophospholipid metabolism (membrane lipid metabolism) in Atlanticothrix silvestris CENA357.
